Organism: Ananas comosus
Source: MapMan bin assignment (PLAZA 5.0)

Genes assigned to this bin (1):
- Aco006849

MapMan bin: Coenzyme metabolism > phylloquinone biosynthesis > isochorismate synthase (ICS)
Identifier: 7.14.2
Parent bin: Coenzyme metabolism > phylloquinone biosynthesis
